FAD biosynthesis in Aureibaculum algae

Class: Cofactor biosynthesis. Proteins placed by automatic annotation (unreviewed entries).

Sub-pathway: FAD from FMN
Step 1 of 1: FAD synthase (EC 2.7.7.2); riboflavin kinase (EC 2.7.1.26). Genes: FF125_17680 (A0A5B7TVB8)
  FMN + ATP + H(+) = FAD + diphosphate [RHEA:17237]
  riboflavin + ATP = FMN + ADP + H(+) [RHEA:14357]
